UMP biosynthesis via de novo pathway in Corynebacterium hiratae

Class: Pyrimidine metabolism. Proteins placed by automatic annotation (unreviewed entries).

Sub-pathway: (S)-dihydroorotate from bicarbonate
Step 1 of 3: carbamoyl-phosphate synthase (glutamine-hydrolyzing) (EC 6.3.5.5); glutaminase (EC 3.5.1.2). Genes: carA (FNY97_07675, A0A553FWA2)
  hydrogencarbonate + L-glutamine + 2 ATP + H2O = carbamoyl phosphate + L-glutamate + 2 ADP + phosphate + 2 H(+) [RHEA:18633]
  L-glutamine + H2O = L-glutamate + NH4(+) [RHEA:15889]
Step 1 of 3: carbamoyl-phosphate synthase (glutamine-hydrolyzing) (EC 6.3.5.5); carbamoyl-phosphate synthase (ammonia) (EC 6.3.4.16). Genes: carB (FNY97_07680, A0A553FWE0)
  hydrogencarbonate + L-glutamine + 2 ATP + H2O = carbamoyl phosphate + L-glutamate + 2 ADP + phosphate + 2 H(+) [RHEA:18633]
  hydrogencarbonate + NH4(+) + 2 ATP = carbamoyl phosphate + 2 ADP + phosphate + 2 H(+) [RHEA:18029]
Step 2 of 3: aspartate carbamoyltransferase (EC 2.1.3.2). Genes: pyrB (FNY97_07665, A0A553FWC4)
  carbamoyl phosphate + L-aspartate = N-carbamoyl-L-aspartate + phosphate + H(+) [RHEA:20013]
Step 3 of 3: dihydroorotase (EC 3.5.2.3). Genes: pyrC (FNY97_07670, A0A553FWD3)
  (S)-dihydroorotate + H2O = N-carbamoyl-L-aspartate + H(+) [RHEA:24296]

Sub-pathway: orotate from (S)-dihydroorotate (quinone route)
Step 1 of 1: dihydroorotate dehydrogenase (quinone) (EC 1.3.5.2). Genes: pyrD (FNY97_13250, A0A553FMK2), pyrD (FNY97_04035, A0A553G0N8)
  (S)-dihydroorotate + a quinone = orotate + a quinol [RHEA:30187]

Sub-pathway: UMP from orotate
Step 1 of 2: orotate phosphoribosyltransferase (EC 2.4.2.10). Genes: pyrE (FNY97_12480, A0A553FNU5)
  orotidine 5'-phosphate + diphosphate = orotate + 5-phospho-alpha-D-ribose 1-diphosphate [RHEA:10380]
Step 2 of 2: orotidine-5'-phosphate decarboxylase (EC 4.1.1.23). Genes: pyrF (FNY97_07685, A0A553FWA4)
  orotidine 5'-phosphate + H(+) = UMP + CO2 [RHEA:11596]
